Lipid metabolism > sphingolipid biosynthesis > sphingobase hydroxylase (SBH)
Malus domestica, MapMan bin assignment (PLAZA 5.0)

Identifier: 5.4.4
Parent bin: Lipid metabolism > sphingolipid biosynthesis

Genes assigned to this bin (5):
MD02G1032600 MD05G1037600 MD10G1041400 MD13G1072900 MD16G1073700
